One subsystem of EMBL GEMs Prosthecobacter debontii ATCC 700200, a genome-scale metabolic model of Prosthecobacter debontii ATCC 700200: 26 reactions and 21 genes.
The model file names no subsystems; reactions are grouped by the subsystem or pathway that their identifiers have in BiGG, VMH, KEGG or MetaCyc, so a group may be only a fragment of its pathway.

reaction | equation | compartment | EC | gene rule | PMID
Acetylornithine deacetylase | N2-Acetyl-L-ornithine + H2O → Acetate + Ornithine | cytosol | 3.5.1.16 | WP_078815272.1 | -
Ornithine carbamoyltransferase | Carbamoyl phosphate + Ornithine ⇌ L-Citrulline + H+ + Phosphate | cytosol | 2.1.3.3 | WP_078814719.1 | -
Argininosuccinate synthase | L-Aspartate + ATP + L-Citrulline → AMP + N(omega)-(L-Arginino)succinate + H+ + Diphosphate | cytosol | 6.3.4.5 | WP_078811438.1 | -
Argininosuccinate lyase | N(omega)-(L-Arginino)succinate ⇌ L-Arginine + Fumarate | cytosol | 4.3.2.1 | WP_078815411.1 | -
Arginine decarboxylase | L-Arginine + H+ → Agmatine + CO2 | cytosol | 4.1.1.19 | WP_078813000.1 | -
Acetylornithine transaminase | N2-Acetyl-L-ornithine + 2-Oxoglutarate ⇌ N-Acetyl-L-glutamate 5-semialdehyde + L-Glutamate | cytosol | 2.6.1.11 | WP_078814720.1 | -
N-acetyl-g-glutamyl-phosphate reductase | N-Acetyl-L-glutamate 5-semialdehyde + Nicotinamide adenine dinucleotide phosphate + Phosphate ⇌ N-Acetyl-L-glutamyl 5-phosphate + H+ + Nicotinamide adenine dinucleotide phosphate - reduced | cytosol | 1.2.1.38 | WP_078815882.1 | -
N-acetylornithine deacetylase | N-Acetyl-L-glutamate 5-semialdehyde + H2O → Acetate + L-Glutamate 5-semialdehyde | cytosol | - | WP_078815272.1 | -
L-glutamate 5-semialdehyde dehydratase (spontaneous) | L-Glutamate 5-semialdehyde → 1-Pyrroline-5-carboxylate + H+ + H2O | cytosol | - | none (spontaneous) | -
Pyrroline-5-carboxylate reductase(nadh) | 1-Pyrroline-5-carboxylate + 2 H+ + Nicotinamide adenine dinucleotide - reduced → Nicotinamide adenine dinucleotide + L-Proline | cytosol | 1.5.99.8 | WP_078811660.1 | -
N-acetylglutamate synthase | Acetyl-CoA + L-Glutamate → N-Acetyl-L-glutamate + Coenzyme A + H+ | cytosol | 2.3.1.1 | WP_078814640.1 | -
Acetylglutamate kinase | N-Acetyl-L-glutamate + ATP → N-Acetyl-L-glutamyl 5-phosphate + ADP | cytosol | 2.7.2.8 | WP_078814721.1 | -
Glutamate 5-kinase | ATP + L-Glutamate → ADP + L-Glutamate 5-phosphate | cytosol | 2.7.2.11 | WP_078814102.1 | -
Glutamate-5-semialdehyde dehydrogenase | L-Glutamate 5-phosphate + H+ + Nicotinamide adenine dinucleotide phosphate - reduced → L-Glutamate 5-semialdehyde + Nicotinamide adenine dinucleotide phosphate + Phosphate | cytosol | 1.2.1.41 | WP_078814964.1 | -
Adenosylmethionine decarboxylase | S-Adenosyl-L-methionine + H+ → S-Adenosylmethioninamine + CO2 | cytosol | 4.1.1.50 | - | -
Spermidine synthase | S-Adenosylmethioninamine + Putrescine → 5-Methylthioadenosine + H+ + Spermidine | cytosol | 2.5.1.16 | WP_078815054.1 or WP_078816088.1 | -
5  methylthioadenosine phosphorylase | 5-Methylthioadenosine + Phosphate → Adenine + 5-Methylthio-5-deoxy-D-ribose 1-phosphate | cytosol | 2.4.2.28 | WP_078811483.1 | -
5-methylthioribose-1-phosphate isomerase | 5-Methylthio-5-deoxy-D-ribose 1-phosphate ⇌ 5-Methylthio-5-deoxy-D-ribulose 1-phosphate | cytosol | 5.3.1.23 | WP_078812238.1 | -
5-Methylthio-5-deoxy-D-ribulose 1-phosphate dehydratase | 5-Methylthio-5-deoxy-D-ribulose 1-phosphate → H2O + 2,3-diketo-5-methylthio-1-phosphopentane | cytosol | 4.2.1.109 | - | -
2,3-diketo-5-methylthio-1-phosphopentane degradation reaction | 3 H2O + 2 Nicotinamide adenine dinucleotide + 2,3-diketo-5-methylthio-1-phosphopentane → Formate + 4 H+ + 2 Nicotinamide adenine dinucleotide - reduced + Phosphate + 2-keto-4-methylthiobutyrate | cytosol | - | - | -
Carbamoyl-phosphate synthase (glutamine-hydrolysing) | 2 ATP + L-Glutamine + H2O + Bicarbonate → 2 ADP + Carbamoyl phosphate + L-Glutamate + 2 H+ + Phosphate | cytosol | 6.3.5.5 | WP_078813651.1 or (WP_078812598.1 and WP_078813651.1) | -
Putrescine Transaminase | 2-Oxoglutarate + Putrescine → 4-Aminobutanal + L-Glutamate | cytosol | 2.6.1.82 | WP_078814577.1 | -
Aminobutyraldehyde dehydrogenase | 4-Aminobutanal + H2O + Nicotinamide adenine dinucleotide → 4-Aminobutanoate + 2 H+ + Nicotinamide adenine dinucleotide - reduced | cytosol | 1.2.1.3 | WP_078814020.1 | -
4-aminobutyrate transaminase | 4-Aminobutanoate + 2-Oxoglutarate → L-Glutamate + Succinic semialdehyde | cytosol | 2.6.1.19 | WP_078813792.1 or WP_078814577.1 or WP_078814720.1 | -
Succinate-semialdehyde dehydrogenase (NAD) | H2O + Nicotinamide adenine dinucleotide + Succinic semialdehyde → 2 H+ + Nicotinamide adenine dinucleotide - reduced + Succinate | cytosol | 1.2.1.24 | WP_078814020.1 | -
Succinate-semialdehyde dehydrogenase (NADP) | H2O + Nicotinamide adenine dinucleotide phosphate + Succinic semialdehyde → 2 H+ + Nicotinamide adenine dinucleotide phosphate - reduced + Succinate | cytosol | 1.2.1.79 | WP_078814020.1 | -

Genes: WP_078813792.1, WP_078814577.1, WP_078814720.1, WP_078814020.1, WP_078814721.1, WP_078814640.1, WP_078815272.1, WP_078815882.1, WP_078813000.1, WP_078815411.1, WP_078811438.1, WP_078813651.1, WP_078812598.1, WP_078814964.1, WP_078814102.1, WP_078811483.1, WP_078812238.1, WP_078814719.1, WP_078811660.1, WP_078815054.1, WP_078816088.1

Subsystem: Arginine and proline metabolism